A KEGG organism pathway
Organism: Pochonia chlamydosporia (Eukaryotes > Fungi > Ascomycetes > Sordariomycetes)
Genes are placed on KEGG's reference pathway by orthology. The organism may not use every step.
Only part of this genome's gene assignments is listed here.

[Genes]
VFPPC_14501: 1-phosphatidylinositol-3-phosphate 5-kinase (Fab1) [K00921; EC 2.7.1.150]
VFPPC_08549: triglyceride lipase-cholesterol esterase [K01052; EC 3.1.1.13]
VFPPC_07537: palmitoyl-protein thioesterase precursor [K01074; EC 3.1.2.22]
VFPPC_14249: extracellular sialidase/neuraminidase [K01186; EC 3.2.1.18]
VFPPC_10406: beta-mannosidase [K01192; EC 3.2.1.25]
VFPPC_13996: beta-mannosidase [K01192; EC 3.2.1.25]
VFPPC_15461: beta-mannosidase precursor [K01192; EC 3.2.1.25]
VFPPC_16403: beta-mannosidase [K01192; EC 3.2.1.25]
VFPPC_17579: beta-mannosidase [K01192; EC 3.2.1.25]
VFPPC_03733: alpha-N-acetylglucosaminidase [K01205; EC 3.2.1.50]
VFPPC_10313: alpha-N-acetylglucosaminidase [K01205; EC 3.2.1.50]
VFPPC_11246: alpha-N-acetylglucosaminidase [K01205; EC 3.2.1.50]
VFPPC_03194: alpha-L-fucosidase [K01206; EC 3.2.1.51]
VFPPC_03767: glycoside hydrolase [K01206; EC 3.2.1.51]
VFPPC_04576: alpha-L-fucosidase [K01206; EC 3.2.1.51]
VFPPC_11799: glycoside hydrolase [K01206; EC 3.2.1.51]
VFPPC_12127: glycoside hydrolase, family 29 [K01206; EC 3.2.1.51]
VFPPC_12504: alpha-L-fucosidase [K01206; EC 3.2.1.51]
VFPPC_12556: alpha-L-fucosidase domain-containing protein [K01206; EC 3.2.1.51]
VFPPC_12578: alpha-L-fucosidase [K01206; EC 3.2.1.51]
VFPPC_16971: alpha-L-fucosidase [K01206; EC 3.2.1.51]
VFPPC_17021: glycoside hydrolase family 29 protein [K01206; EC 3.2.1.51]
VFPPC_03197: S8/S53 family peptidase [K01279; EC 3.4.14.9]
VFPPC_04178: aorsin [K01279; EC 3.4.14.9]
VFPPC_05277: aorsin [K01279; EC 3.4.14.9]
VFPPC_06350: family S53 protease-like protein [K01279; EC 3.4.14.9]
VFPPC_09216: tripeptidyl-peptidase 1 precursor [K01279; EC 3.4.14.9]
VFPPC_09462: peptidase-like protein [K01279; EC 3.4.14.9]
VFPPC_01773: peptidase T2, asparaginase 2 [K01444; EC 3.5.1.26]
VFPPC_16651: arylsulfatase [K01565; EC 3.10.1.1]
VFPPC_01856: vacuolar ATP synthase subunit B [K02147]
VFPPC_05511: vacuolar ATP synthase subunit C [K02148]
VFPPC_04730: vacuolar ATP synthase subunit E [K02150]
VFPPC_13798: vacuolar ATP synthase [K02154]
VFPPC_03270: v-ATPase proteolipid subunit [K03661]
VFPPC_17752: clathrin heavy chain 1 [K04646]
VFPPC_01262: phosphatidylinositol 3-kinase tor2 [K07203; EC 2.7.11.1]
VFPPC_04749: WD-repeat protein mip1 [K07204]
VFPPC_13960: GTP-binding protein ypt7 [K07897; EC 3.6.5.2]
VFPPC_10046: ADP-ribosylation factor-like protein [K07955]
VFPPC_13589: ADP-ribosylation factor family protein [K07955]
VFPPC_03118: WD-repeat protein pop3 [K08266]
VFPPC_07523: v-SNARE protein [K08515]
VFPPC_02206: mannose-6-phosphate receptor, binding protein [K10089]
VFPPC_13799: hypothetical protein [K11824]
VFPPC_13789: non-SMC mitotic condensation complex subunit 1 domain-containing protein [K11825]
VFPPC_07829: AP-2 complex subunit mu-1 [K11826]
VFPPC_05249: ap-2 complex subunit sigma [K11827]
VFPPC_03317: sphingomyelin phosphodiesterase [K12350; EC 3.1.4.12]
VFPPC_06038: acid sphingomyelinase [K12350; EC 3.1.4.12]
VFPPC_06640: acid sphingomyelinase [K12350; EC 3.1.4.12]
VFPPC_00047: beta-hexosaminidase precursor [K12373; EC 3.2.1.52]
VFPPC_04717: sugar hydrolase [K12373; EC 3.2.1.52]
VFPPC_04881: beta-hexosaminidase [K12373; EC 3.2.1.52]
VFPPC_05312: beta-N-hexosaminidase [K12373; EC 3.2.1.52]
VFPPC_05351: beta-hexosaminidase [K12373; EC 3.2.1.52]
VFPPC_06426: beta-hexosaminidase [K12373; EC 3.2.1.52]
VFPPC_10995: glycoside hydrolase family 20 [K12373; EC 3.2.1.52]
VFPPC_11248: glycoside hydrolase family 20 [K12373; EC 3.2.1.52]
VFPPC_12265: beta-hexosaminidase [K12373; EC 3.2.1.52]
VFPPC_01700: patched sphingolipid transporter (Ncr1) [K12385]
VFPPC_06568: cystinosin [K12386]
VFPPC_09870: cystinosin [K12386]
VFPPC_04539: AP-1 complex subunit gamma-1 [K12391]
VFPPC_08079: AP-1 complex subunit beta-1 [K12392]
VFPPC_06406: AP-1 complex subunit mu-1 [K12393]
VFPPC_14659: AP-3 complex subunit delta [K12396]
VFPPC_05003: AP-3 adaptor complex subunit beta [K12397]
VFPPC_07337: AP-3 adaptor complex subunit mu [K12398]
VFPPC_12935: AP-3 complex subunit sigma [K12399]
VFPPC_08128: VHS domain-containing protein [K12404]
VFPPC_02945: carboxypeptidase Y precursor [K13289; EC 3.4.16.5]
VFPPC_07015: carboxypeptidase Y precursor [K13289; EC 3.4.16.5]
VFPPC_07181: carboxypeptidase Y precursor [K13289; EC 3.4.16.5]
VFPPC_12520: serine carboxypeptidase [K13289; EC 3.4.16.5]
VFPPC_18483: serine carboxypeptidase [K13289; EC 3.4.16.5]
VFPPC_17688: Npc2-like protein [K13443]
VFPPC_01112: amino acid transporter [K14209]
VFPPC_06084: amino acid transporter [K14209]
VFPPC_02797: nucleoside transporter [K15014]
VFPPC_00691: vacuolar protein sorting 26 [K18466]
VFPPC_16695: retrograde transporter [K18467]
VFPPC_05445: vacuolar protein sorting-associated protein VPS35 [K18468]
VFPPC_03243: vacuolar protein sorting-associated protein vps13 [K19525]
VFPPC_15473: vacuolar protein sorting protein (VPS11) [K20179]
VFPPC_06988: vacuolar protein sorting vps16 [K20180]
VFPPC_04428: vacuolar protein sorting protein DigA [K20181]
VFPPC_02978: vacuolar sorting protein [K20182]
VFPPC_13472: vacuolar morphogenesis protein AvaB [K20183]
VFPPC_07989: vacuolar assembly protein [K20184]
VFPPC_08588: oxysterol-binding protein [K20456]
VFPPC_14627: oxysterol-binding protein [K20463]
VFPPC_07093: polyphosphoinositide phosphatase [K22913; EC 3.1.3.-]
VFPPC_01108: WD repeat protein [K24155]

The pathway described above: Lysosome - Pochonia chlamydosporia
KEGG pathway pchm04142
Class: Cellular Processes > Transport and catabolism
